Aromatic amino acid biosynthesis in Jeongeupia USM3

Genome GCF_001808185.1 (Betaproteobacteria); 18 of 23 orthologous groups present.

- AroGA, 3-deoxy-D-arabino-heptulosonate 7-phosphate (DAHP) synthase (COG2876; EC 2.5.1.54): BJP62_RS01920 (WP_070525949.1, 338 aa)
- AroG1, 3-deoxy-D-arabino-heptulosonate 7-phosphate (DAHP) synthase (COG0722; EC 2.5.1.54): BJP62_RS11775 (WP_070529820.1, 356 aa)
- AroB, 3-dehydroquinate synthetase (COG0337; EC 4.2.3.4): BJP62_RS09275 (WP_070529240.1, 360 aa)
- AroQ, 3-dehydroquinate dehydratase (COG0757; EC 4.2.1.10): BJP62_RS16820 (WP_070531609.1, 151 aa)
- AroE, Shikimate 5-dehydrogenase (COG0169; EC 1.1.1.25): BJP62_RS13480 (WP_070530353.1, 294 aa)
- AroK, Shikimate kinase (COG0703; EC 2.7.1.71): BJP62_RS09280 (WP_070529243.1, 178 aa)
- AroA, 5-enolpyruvylshikimate-3-phosphate synthase (COG0128; EC 2.5.1.19): BJP62_RS06620 (WP_070528107.1, 433 aa)
- AroC, Chorismate synthase (COG0082; EC 4.2.3.5): BJP62_RS15945 (WP_070531201.1, 366 aa)
- PheA, Chorismate mutase (COG1605; EC 5.4.99.5): BJP62_RS00160 (WP_070525330.1, 359 aa)
- PheA2, Prephenate dehydratase (COG0077; EC 4.2.1.51): BJP62_RS00160 (WP_070525330.1, 359 aa)
- TyrA, Prephenate dehydrogenase (COG0287; EC 1.3.1.12): BJP62_RS01930 (WP_070532177.1, 291 aa)
- TrpE, Anthranilate/para-aminobenzoate synthases component I (COG0147): BJP62_RS01070 (WP_070525664.1, 489 aa), BJP62_RS06770 (WP_070528150.1, 425 aa)
- PabA, Anthranilate/para-aminobenzoate synthase component II (glutamine amidotransferase) (COG0512): BJP62_RS01065 (WP_070525662.1, 189 aa)
- TrpD, Anthranilate phosphoribosyltransferase glycosyltransferase domain (COG0547; EC 2.4.2.18): BJP62_RS01055 (WP_070525660.1, 342 aa)
- TrpF, Phosphoribosylanthranilate isomerase (COG0135; EC 5.3.1.24): BJP62_RS01240 (WP_070525718.1, 213 aa)
- TrpC, Indole-3-glycerol phosphate synthase (COG0134; EC 4.1.1.48): BJP62_RS01050 (WP_070525658.1, 263 aa)
- TrpA, Tryptophan synthase alpha chain (COG0159; EC 4.2.1.20): BJP62_RS01250 (WP_070525722.1, 267 aa)
- TrpB, Tryptophan synthase beta chain (COG0133; EC 4.2.1.20): BJP62_RS01245 (WP_070525720.1, 403 aa)
Not found in this genome: AroG2 (COG3200), AroD (COG0710), AroK2 (COG1685), AroH (COG4401), TrpB2 (COG1350)
